MapMan bin: RNA processing > pre-mRNA splicing > U2-type-intron-specific major spliceosome > U2 small nuclear ribonucleoprotein particle (snRNP) > splicing factor 3B complex > component SF3B3
Species: Trifolium pratense
Database: MapMan bin assignment (PLAZA 5.0)
Identifier: 16.2.1.2.4.3
Parent bin: RNA processing > pre-mRNA splicing > U2-type-intron-specific major spliceosome > U2 small nuclear ribonucleoprotein particle (snRNP) > splicing factor 3B complex

Genes assigned to this bin (2):
- TPR.G13999
- TPR.G14006
